Organism: Mus musculus (translated from human by orthology)

Regulation collected from pathway and interaction resources:
Signalling regulators without a cited paper, each activates [this gene product]: Cdk2, Tp53 [Wang]; Mapk9 [Cui2007, Wang]
Signalling regulators without a cited paper, each inhibits [this gene product]: Cdkn1a, Tp73 [Cui2007, Wang]; Ltf [Wang]
E2f4 (Transcription factor E2F4) regulates transcription of [this gene product] [HTRIdb; PMID 17531812]
Binding partners, no direction known: Aga [Cui2007, Wang]; Agtr2 [Cui2007, Wang]; Ccr3 [Cui2007, Wang]; Gnb1 [Cui2007, Wang]; Gngt1 [Cui2007, Wang]

Target: Prb1c
Identifier: E9Q7E4